Oxidative phosphorylation - Amycolatopsis orientalis
KEGG pathway aori00190
Organism: Amycolatopsis orientalis (Prokaryotes > Bacteria > Actinomycetota > Amycolatopsis)
Projected from a reference pathway through KEGG orthologs, so not all of it need apply to this organism.
Class: Metabolism > Energy metabolism

## Reactions
Succinate + Quinone => Fumarate + Hydroquinone. Quinone + Succinate <=> Hydroquinone + Fumarate (R02164, EC 1.3.5.1). Catalysed by succinate dehydrogenase flavoprotein subunit: SD37_36965, SD37_12715; succinate dehydrogenase iron-sulfur subunit: SD37_36970, SD37_12720; succinate dehydrogenase cytochrome b subunit: SD37_36955; succinate dehydrogenase membrane anchor subunit: SD37_36960.
Ubiquinone + NADH + H+ => Ubiquinol + NAD+. Ubiquinone + NADH + H+ + 4 H+ <=> Ubiquinol + NAD+ + 4 H+ (R11945, EC 7.1.1.2). Catalysed by NADH-quinone oxidoreductase subunit A: SD37_38625; NADH-quinone oxidoreductase subunit B: SD37_38620; NADH-quinone oxidoreductase subunit C: SD37_38615; NADH-quinone oxidoreductase subunit D: SD37_38610; NADH-quinone oxidoreductase subunit E: SD37_38605; NADH-quinone oxidoreductase subunit F: SD37_38600; NADH-quinone oxidoreductase subunit G: SD37_38595; NADH-quinone oxidoreductase subunit H: SD37_38590; NADH-quinone oxidoreductase subunit I: SD37_38585; NADH-quinone oxidoreductase subunit J: SD37_38580; NADH-quinone oxidoreductase subunit K: SD37_38575; NADH-quinone oxidoreductase subunit L: SD37_38570; NADH-quinone oxidoreductase subunit M: SD37_38565; NADH-quinone oxidoreductase subunit N: SD37_38560.

## Other genes on the map
SD37_26300: oxidoreductase [K03885; EC 1.6.5.9]
SD37_05870: NADH dehydrogenase [K03885; EC 1.6.5.9]
SD37_15965: NADH dehydrogenase [K03885; EC 1.6.5.9]
SD37_27975: menaquinol-cytochrome C reductase [K03890; EC 7.1.1.8]
SD37_27970: menaquinol-cytochrome C reductase [K03891; EC 7.1.1.8]
SD37_27980: cytochrome C [K03889; EC 7.1.1.8]
SD37_15025: protoheme IX farnesyltransferase [K02257; EC 2.5.1.141]
SD37_28025: cytochrome C oxidase subunit IV [K27109; EC 7.1.1.9]
SD37_27985: cytochrome B [K02276; EC 7.1.1.9]
SD37_07870: cytochrome c oxidase subunit I [K02274; EC 7.1.1.9]
SD37_15715: cytochrome c oxidase subunit I [K02274; EC 7.1.1.9]
SD37_28030: cytochrome C oxidase subunit II [K02275; EC 7.1.1.9]
SD37_15065: cytochrome-c oxidase [K02259; EC 1.17.99.9]
SD37_36010: cytochrome BD oxidase subunit I [K00425; EC 7.1.1.7]
SD37_41015: cytochrome BD ubiquinol oxidase subunit I [K00425; EC 7.1.1.7]
SD37_36015: cytochrome BD oxidase subunit II [K00426; EC 7.1.1.7]
SD37_41010: cytochrome d ubiquinol oxidase subunit II [K00426; EC 7.1.1.7]
SD37_34065: glycosyl hydrolase [K08738]
SD37_07625: F0F1 ATP synthase subunit alpha [K02111; EC 7.1.2.2, 7.2.2.1]
SD37_07635: F0F1 ATP synthase subunit beta [K02112; EC 7.1.2.2, 7.2.2.1]
SD37_07630: F0F1 ATP synthase subunit gamma [K02115]
SD37_07620: F0F1 ATP synthase subunit delta [K02113]
SD37_07640: F0F1 ATP synthase subunit epsilon [K02114]
SD37_07605: ATP synthase F0 subunit A [K02108]
SD37_07615: F0F1 ATP synthase subunit B [K02109]
SD37_07610: ATP F0F1 synthase subunit C [K02110]
SD37_09575: ATP F0F1 synthase subunit C [K02110]
SD37_02870: inorganic pyrophosphatase [K01507; EC 3.6.1.1]
SD37_30110: RNA degradosome polyphosphate kinase [K00937; EC 2.7.4.1]
SD37_17610: polyphosphate kinase 2 [K22468; EC 2.7.4.34]

## Modules complete in this genome
NADH:quinone oxidoreductase, prokaryotes (M00144)
Succinate dehydrogenase, prokaryotes (M00149)
Cytochrome bc1 complex respiratory unit (M00151)
Cytochrome c oxidase, prokaryotes (M00155)
F-type ATPase, prokaryotes and chloroplasts (M00157)
